A KEGG organism pathway
Organism: Roseiflexus castenholzii (Prokaryotes > Bacteria > Chloroflexota > Roseiflexus)
Genes are placed on KEGG's reference pathway by orthology. The organism may not use every step.

Reaction sequence 1
(1) Tetrahydrofolate <=> 5,10-Methylenetetrahydrofolate. 5,10-Methylenetetrahydrofolate + Glycine + H2O <=> Tetrahydrofolate + L-Serine (R00945, EC 2.1.2.1). Catalysed by glycine hydroxymethyltransferase: Rcas_1155.
(2) 5,10-Methylenetetrahydrofolate <=> 5,10-Methenyltetrahydrofolate. 5,10-Methylenetetrahydrofolate + NADP+ <=> 5,10-Methenyltetrahydrofolate + NADPH (R01220, EC 1.5.1.5). Catalysed by methylenetetrahydrofolate dehydrogenase (NADP+) / methenyltetrahydrofolate cyclohydrolase: Rcas_0735.
(3) 5,10-Methenyltetrahydrofolate <=> 10-Formyltetrahydrofolate. 5,10-Methenyltetrahydrofolate + H2O <=> 10-Formyltetrahydrofolate + H+ (R01655, EC 3.5.4.9). Catalysed by methylenetetrahydrofolate dehydrogenase (NADP+) / methenyltetrahydrofolate cyclohydrolase: Rcas_0735; methenyltetrahydrofolate cyclohydrolase: Rcas_0122.
(4) 10-Formyltetrahydrofolate <=> Tetrahydrofolate. Tetrahydrofolate + Formate + ATP <=> ADP + Orthophosphate + 10-Formyltetrahydrofolate (R00943, EC 6.3.4.3). Catalysed by formate--tetrahydrofolate ligase: Rcas_0522.

Reaction sequence 2 (genes listed for only part of it)
(1) L-Methionine => S-Adenosyl-L-methionine. Orthophosphate + Diphosphate + S-Adenosyl-L-methionine <=> ATP + L-Methionine + H2O (R00177, EC 2.5.1.6). Catalysed by S-adenosylmethionine synthetase: Rcas_0160, Rcas_1562.
(2) S-Adenosyl-L-methionine => S-Adenosyl-L-homocysteine. S-Adenosyl-L-methionine + DNA cytosine <=> S-Adenosyl-L-homocysteine + 5-Methylcytosine in DNA (R04858, EC 2.1.1.37). Catalysed by DNA (cytosine-5)-methyltransferase 1: Rcas_1389.
(3) S-Adenosyl-L-homocysteine => L-Homocysteine. S-Adenosyl-L-homocysteine + H2O <=> Adenosine + L-Homocysteine (R00192, EC 3.13.2.1). Catalysed by adenosylhomocysteinase: Rcas_0159.
(4) L-Serine + L-Homocysteine => L-Cystathionine. Reaction R01290. No gene is listed for this step.

Further reactions
* 5-Methyltetrahydrofolate <=> Tetrahydrofolate. 5-Methyltetrahydrofolate + L-Homocysteine <=> Tetrahydrofolate + L-Methionine (R00946, EC 2.1.1.13). Catalysed by 5-methyltetrahydrofolate--homocysteine methyltransferase: Rcas_3878.
* Tetrahydrofolate <=> 5,10-Methylenetetrahydrofolate. [Protein]-S8-aminomethyldihydrolipoyllysine + Tetrahydrofolate <=> Dihydrolipoylprotein + 5,10-Methylenetetrahydrofolate + Ammonia (R04125, EC 2.1.2.10). Catalysed by glycine cleavage system T protein (aminomethyltransferase): Rcas_2285.
* 5,10-Methylenetetrahydrofolate => 5-Methyltetrahydrofolate. 5-Methyltetrahydrofolate + NAD+ <=> 5,10-Methylenetetrahydrofolate + NADH + H+ (R07168, EC 1.5.1.54). Catalysed by methylenetetrahydrofolate reductase (NADH): Rcas_3006.
* 5,10-Methenyltetrahydrofolate => Folinic acid. Folinic acid <=> 5,10-Methenyltetrahydrofolate + H2O (R02300, EC 2.1.2.10). Catalysed by glycine cleavage system T protein (aminomethyltransferase): Rcas_2285.
* Folinic acid => 5,10-Methenyltetrahydrofolate. ATP + Folinic acid + H+ <=> ADP + Orthophosphate + 5,10-Methenyltetrahydrofolate (R02301, EC 6.3.3.2). Catalysed by 5-formyltetrahydrofolate cyclo-ligase: Rcas_4175.
* 5,10-Methenyltetrahydrofolate => Tetrahydrofolate. 5'-Phosphoribosylglycinamide + 5,10-Methenyltetrahydrofolate + H2O <=> 5'-Phosphoribosyl-N-formylglycinamide + Tetrahydrofolate (R04326, EC 2.1.2.2). Catalysed by phosphoribosylglycinamide formyltransferase 1: Rcas_3176.
* 10-Formyltetrahydrofolate <=> Tetrahydrofolate. 10-Formyltetrahydrofolate + 5'-Phosphoribosylglycinamide <=> Tetrahydrofolate + 5'-Phosphoribosyl-N-formylglycinamide (R04325, EC 2.1.2.2). Catalysed by phosphoribosylglycinamide formyltransferase 1: Rcas_3176.
* 10-Formyltetrahydrofolate <=> Tetrahydrofolate. 10-Formyltetrahydrofolate + 1-(5'-Phosphoribosyl)-5-amino-4-imidazolecarboxamide <=> Tetrahydrofolate + 1-(5'-Phosphoribosyl)-5-formamido-4-imidazolecarboxamide (R04560, EC 2.1.2.3). Catalysed by phosphoribosylaminoimidazolecarboxamide formyltransferase / IMP cyclohydrolase: Rcas_4336.

Other genes on the map
* Rcas_2283: Glycine dehydrogenase (decarboxylating) [K00282; EC 1.4.4.2]
* Rcas_2281: Glycine dehydrogenase (decarboxylating) [K00283; EC 1.4.4.2]
* Rcas_2104: dihydrolipoamide dehydrogenase [K00382; EC 1.8.1.4]
* Rcas_2284: glycine cleavage system H protein [K02437]

Compounds on the reference map, across all species
ATP; S-Adenosyl-L-methionine; S-Adenosyl-L-homocysteine; Glycine; L-Serine; L-Methionine; L-Cysteine; Tetrahydrofolate; Choline; 5,10-Methylenetetrahydrofolate; L-Homocysteine; Adenosine; Sarcosine; 10-Formyltetrahydrofolate; dTMP; dUMP; Dihydrofolate; 5-Methyltetrahydrofolate; 5,10-Methenyltetrahydrofolate; Folate; Betaine aldehyde; 5-Formiminotetrahydrofolate; Betaine; N,N-Dimethylglycine; L-Cystathionine; Folinic acid

Name of this pathway: One carbon pool by folate - Roseiflexus castenholzii
KEGG pathway rca00670
Class: Metabolism > Metabolism of cofactors and vitamins

Modules complete in this genome
* C1-unit interconversion, prokaryotes (M00140)
* Glycine cleavage system (M00621)

Related pathways
* Glycine, serine and threonine metabolism; Cysteine and methionine metabolism; Folate biosynthesis
